Organism: Planosporangium mesophilum. Proteins placed by automatic annotation (unreviewed entries).

Member: aconitate hydratase (EC 4.2.1.3). Genes: Pme01_13260 (A0A8J3T8D6)
  citrate = D-threo-isocitrate [RHEA:10336]
Member: 3-isopropylmalate dehydratase (EC 4.2.1.33). Genes: leuC (Pme01_03090, A0A8J3T8R3)
  (2R,3S)-3-isopropylmalate = (2S)-2-isopropylmalate [RHEA:32287]

Pathway: propanoate degradation (organic acid metabolism) in Planosporangium mesophilum.
